Organism: Saccharopolyspora gloriosae. Proteins placed by automatic annotation (unreviewed entries).

Member. Genes: BJ969_001486 (A0A840NDU7)
  1,2-di-(9Z-octadecenoyl)-sn-glycero-3-cytidine-5'-diphosphate + 1D-myo-inositol 3-phosphate = 1,2-di-(9Z-octadecenoyl)-sn-glycero-3-phospho-(1D-myo-inositol-3-phosphate) + CMP + H(+) [RHEA:61216]
  a CDP-1,2-diacyl-sn-glycerol + 1D-myo-inositol 3-phosphate = a 1,2-diacyl-sn-glycero-3-phospho-(1D-myo-inositol-3-phosphate) + CMP + H(+) [RHEA:60504]

Pathway: phosphatidylinositol phosphate biosynthesis (phospholipid metabolism) in Saccharopolyspora gloriosae.
